# Cobalamin transport and metabolism - Pseudoduganella albidiflava
KEGG pathway mali04980
Organism: Pseudoduganella albidiflava (Prokaryotes > Bacteria > Betaproteobacteria > Pseudoduganella)
The steps and any description are KEGG's general ones. This genome's genes are matched to them by orthology.
Only part of this genome's gene assignments is listed here.
Class: Organismal Systems > Digestive system

## Genes
metH (EYF70_24590): 5-methyltetrahydrofolate--homocysteine methyltransferase [K00548; EC 2.1.1.13]
